Taurine and hypotaurine metabolism - Streptomyces nitrosporeus
KEGG pathway snk00430
Organism: Streptomyces nitrosporeus (Prokaryotes > Bacteria > Actinomycetota > Streptomyces)
The steps and any description are KEGG's general ones. This genome's genes are matched to them by orthology.
Class: Metabolism > Metabolism of other amino acids

## Phosphate acetyltransferase-acetate kinase pathway, acetyl-CoA => acetate (module M00579, complete in this genome)
1) Acetyl-CoA <=> Acetyl phosphate. Acetyl-CoA + Orthophosphate <=> CoA + Acetyl phosphate (R00230, EC 2.3.1.8). Catalysed by phosphate acetyltransferase: CP967_09785.
2) Acetyl phosphate <=> Acetate. ATP + Acetate <=> ADP + Acetyl phosphate (R00315, EC 2.7.2.1). Catalysed by acetate kinase: CP967_09790.

## Further reactions
* L-Cysteate => Taurine. L-Cysteate <=> Taurine + CO2 (R01682, EC 4.1.1.15). Catalysed by glutamate decarboxylase: CP967_18925.
* 2-Oxoglutarate + Taurine => L-Glutamate + Sulfoacetaldehyde. Taurine + 2-Oxoglutarate <=> Sulfoacetaldehyde + L-Glutamate (R01684, EC 2.6.1.55). Catalysed by taurine---2-oxoglutarate transaminase: CP967_18330.
* L-Glutamate => 2-Oxoglutarate. L-Glutamate + NAD+ + H2O <=> 2-Oxoglutarate + Ammonia + NADH + H+ (R00243, EC 1.4.1.2). Catalysed by glutamate dehydrogenase: CP967_21285.
* Taurine => 5-L-Glutamyl-taurine. (5-L-Glutamyl)-peptide + Taurine <=> Peptide + 5-L-Glutamyl-taurine (R01687, EC 2.3.2.2). Catalysed by gamma-glutamyltranspeptidase / glutathione hydrolase: ggt (CP967_04445).
* L-Alanine <=> Pyruvate. L-Alanine + NAD+ + H2O <=> Pyruvate + Ammonia + NADH + H+ (R00396, EC 1.4.1.1). Catalysed by alanine dehydrogenase: ald (CP967_27470).
* 3-Sulfino-L-alanine => Hypotaurine. 3-Sulfino-L-alanine <=> Hypotaurine + CO2 (R02466, EC 4.1.1.15). Catalysed by glutamate decarboxylase: CP967_18925.

## Modules complete in this genome
* Phosphate acetyltransferase-acetate kinase pathway, acetyl-CoA => acetate (M00579)
